Organism: Pyrus bretschneideri
Source: PlantRegMap
Method: promoter motif matches that lie in conserved elements or pass the FunTFBS conservation filter

Targets with a functional binding site (FunTFBS) (16):
Pbr000369.1, Pbr001725.1, Pbr002905.1, Pbr004252.1, Pbr006609.1, Pbr010632.1, Pbr013251.1, Pbr014107.1, Pbr017226.1, Pbr024149.1, Pbr033327.1, Pbr037018.1, Pbr039053.1, Pbr039110.1, Pbr039779.1, Pbr042388.1

Targets with a motif in a conserved element (67):
Pbr000091.1 Pbr000136.1 Pbr000371.1 Pbr000405.1 Pbr000683.1 Pbr000740.1 Pbr002199.1 Pbr005282.1 Pbr005947.1 Pbr009057.1 Pbr009587.1 Pbr009591.1 Pbr010209.1 Pbr010809.1 Pbr010857.1 Pbr010908.1 Pbr011838.1 Pbr012065.1 Pbr013142.1 Pbr013518.1 Pbr014125.1 Pbr014545.1 Pbr014962.1 Pbr015225.1 Pbr015536.1
Pbr015987.1 Pbr016088.1 Pbr016113.1 Pbr016224.1 Pbr017537.1 Pbr020130.1 Pbr021498.1 Pbr022333.1 Pbr022843.1 Pbr023958.1 Pbr024153.1 Pbr024154.1 Pbr025484.1 Pbr025490.1 Pbr027478.1 Pbr027818.1 Pbr027857.1 Pbr028837.1 Pbr029140.1 Pbr029366.1 Pbr030479.1 Pbr030595.1 Pbr030868.1 Pbr031285.1 Pbr031585.1
Pbr032584.1 Pbr033442.1 Pbr033760.1 Pbr033924.1 Pbr033943.1 Pbr034241.1 Pbr034762.1 Pbr035922.1 Pbr038522.1 Pbr039067.1 Pbr040385.1 Pbr041292.1 Pbr041414.1 Pbr042127.1 Pbr042774.1 Pbr042854.1 Pbr042867.1

Regulon: Pbr039609.1 targets
